Organism: Metallosphaera sedula DSM 5348. Proteins placed by automatic annotation (unreviewed entries).

Member: dTDP-4-dehydrorhamnose 3,5-epimerase (EC 5.1.3.13). Genes: Msed_1851 (A4YHT9)
  dTDP-4-dehydro-6-deoxy-alpha-D-glucose = dTDP-4-dehydro-beta-L-rhamnose [RHEA:16969]

Pathway: dTDP-L-rhamnose biosynthesis (carbohydrate biosynthesis) in Metallosphaera sedula DSM 5348.
